# Protein export - Alkalibacter rhizosphaerae
KEGG pathway alka03060
Organism: Alkalibacter rhizosphaerae (Prokaryotes > Bacteria > Clostridia > Alkalibacter)
Genes are placed on KEGG's reference pathway by orthology. The organism may not use every step.
Class: Genetic Information Processing > Folding, sorting and degradation

The protein export is the active transport of proteins from the cytoplasm to the exterior of the cell, or to the periplasmic compartment in Gram-negative bacteria. The sec dependent pathway is the general protein export system that transports newly synthesized proteins into or across the cell membrane. The translocation channel is formed from a conserved trimeric membrane protein complex, called the Sec61/SecY complex. The twin-arginine translocation (Tat) pathway is another protein transport system that transports folded proteins in bacteria, archaea, and chloroplasts. Many Tat systems comprise three functionally different membrane proteins, TatA, TatB, and TatC, but TatA and TatE seem to have overlapping functions, with TatA having by far the more important role.

## Genes
- secY (J0B03_06385): preprotein translocase subunit SecY [K03076]
- secE (J0B03_06555): preprotein translocase subunit SecE [K03073]
- secG (J0B03_10515): preprotein translocase subunit SecG [K03075]
- secD (J0B03_01420): protein translocase subunit SecD [K03072]
- secF (J0B03_01415): protein translocase subunit SecF [K03074]
- yajC (J0B03_01435): preprotein translocase subunit YajC [K03210]
- J0B03_06970: YidC/Oxa1 family membrane protein insertase [K03217]
- secA (J0B03_09345): preprotein translocase subunit SecA [K03070; EC 7.4.2.8]
- ffh (J0B03_01120): signal recognition particle protein [K03106; EC 3.6.5.4]
- ftsY (J0B03_01130): signal recognition particle-docking protein FtsY [K03110]
- J0B03_03405: twin-arginine translocase TatA/TatE family subunit [K03116]
- tatC (J0B03_03400): twin-arginine translocase subunit TatC [K03118]
- lepB (J0B03_01090): signal peptidase I [K03100; EC 3.4.21.89]
- lspA (J0B03_06615): signal peptidase II [K03101; EC 3.4.23.36]
- lspA (J0B03_09630): signal peptidase II [K03101; EC 3.4.23.36]
